Organism: Triticum turgidum
Source: MapMan bin assignment (PLAZA 5.0)

Genes assigned to this bin (4):
TRITD2Av1G017410, TRITD2Bv1G023880, TRITD4Av1G243360, TRITD7Av1G018600

MapMan bin: Carbohydrate metabolism > oxidative pentose phosphate pathway > non-oxidative phase > transketolase
Identifier: 3.9.2.3
Parent bin: Carbohydrate metabolism > oxidative pentose phosphate pathway > non-oxidative phase
